Organism: Nocardioides immobilis. Proteins placed by automatic annotation (unreviewed entries).

Sub-pathway: (R)-pantoate from 3-methyl-2-oxobutanoate
Step 1 of 2: 3-methyl-2-oxobutanoate hydroxymethyltransferase (EC 2.1.2.11). Genes: panB (D0Z08_27655, A0A417XU81)
  (6R)-5,10-methylene-5,6,7,8-tetrahydrofolate + 3-methyl-2-oxobutanoate + H2O = 2-dehydropantoate + (6S)-5,6,7,8-tetrahydrofolate [RHEA:11824]

Sub-pathway: beta-alanine from L-aspartate
Step 1 of 1: aspartate 1-decarboxylase (EC 4.1.1.11). Genes: panD (D0Z08_12910, A0A417Y1Z7)
  L-aspartate + H(+) = beta-alanine + CO2 [RHEA:19497]

Sub-pathway: (R)-pantothenate from (R)-pantoate and beta-alanine
Step 1 of 1: pantoate--beta-alanine ligase (AMP-forming) (EC 6.3.2.1). Genes: panC (D0Z08_12915, A0A417Y2J4)
  (R)-pantoate + beta-alanine + ATP = (R)-pantothenate + AMP + diphosphate + H(+) [RHEA:10912]

Pathway: (R)-pantothenate biosynthesis (cofactor biosynthesis) in Nocardioides immobilis.
